A KEGG organism pathway
Organism: Paraburkholderia atlantica CCGE1002 (Prokaryotes > Bacteria > Betaproteobacteria > Paraburkholderia)
Derived from the reference map by orthology, which does not show that the pathway is active here.

[Reactions]
Phosphoenolpyruvate <=> 3-Phosphonopyruvate (R00661, EC 5.4.2.9). Catalysed by phosphoenolpyruvate phosphomutase: BC1002_3393.
3-Phosphonopyruvate => Phosphonoacetaldehyde. 3-Phosphonopyruvate <=> Phosphonoacetaldehyde + CO2 (R04053, EC 4.1.1.82). Catalysed by phosphonopyruvate decarboxylase: BC1002_3394.
Phosphonoacetaldehyde => Acetaldehyde. Phosphonoacetaldehyde + H2O <=> Acetaldehyde + Orthophosphate (R00747, EC 3.11.1.1). Catalysed by phosphonoacetaldehyde hydrolase: BC1002_1612.
Phosphonoacetaldehyde => Phosphonoacetate. Phosphonoacetaldehyde + NAD+ + H2O <=> Phosphonoacetate + NADH + H+ (R04251, EC 1.2.1.-). Catalysed by phosphonoacetaldehyde dehydrogenase: BC1002_6645, BC1002_3629.
Phosphonoacetate => Acetate. Phosphonoacetate + H2O <=> Acetate + Orthophosphate (R00318, EC 3.11.1.2). Catalysed by phosphonoacetate hydrolase: BC1002_3628, BC1002_6646.
Methylphosphonate => alpha-D-Ribose 1-methylphosphonate 5-triphosphate. ATP + Methylphosphonate <=> alpha-D-Ribose 1-methylphosphonate 5-triphosphate + Adenine (R10185, EC 2.7.8.37). Catalysed by alpha-D-ribose 1-methylphosphonate 5-triphosphate synthase subunit PhnL: BC1002_3465; alpha-D-ribose 1-methylphosphonate 5-triphosphate synthase subunit PhnI: BC1002_3468; alpha-D-ribose 1-methylphosphonate 5-triphosphate synthase subunit PhnH: BC1002_3469; alpha-D-ribose 1-methylphosphonate 5-triphosphate synthase subunit PhnG: BC1002_3470.
alpha-D-Ribose 1-methylphosphonate 5-triphosphate => alpha-D-Ribose 1-methylphosphonate 5-phosphate. alpha-D-Ribose 1-methylphosphonate 5-triphosphate + H2O <=> alpha-D-Ribose 1-methylphosphonate 5-phosphate + Diphosphate (R10186, EC 3.6.1.63). Catalysed by alpha-D-ribose 1-methylphosphonate 5-triphosphate diphosphatase: BC1002_3464.
alpha-D-Ribose 1-methylphosphonate 5-phosphate => Methane + alpha-D-Ribose 1,2-cyclic phosphate 5-phosphate. alpha-D-Ribose 1-methylphosphonate 5-phosphate + S-Adenosyl-L-methionine + Reduced acceptor <=> alpha-D-Ribose 1,2-cyclic phosphate 5-phosphate + Methane + L-Methionine + 5'-Deoxyadenosine + Acceptor (R10204, EC 4.7.1.1). Catalysed by alpha-D-ribose 1-methylphosphonate 5-phosphate C-P lyase: BC1002_3467.
2-Aminoethylphosphonate => Phosphonoacetaldehyde. 2-Aminoethylphosphonate + Pyruvate <=> Phosphonoacetaldehyde + L-Alanine (R04152, EC 2.6.1.37). Catalysed by 2-aminoethylphosphonate-pyruvate transaminase: BC1002_3395, BC1002_6647, BC1002_1613.

The pathway described above: Phosphonate and phosphinate metabolism - Paraburkholderia atlantica CCGE1002
KEGG pathway bge00440
Class: Metabolism > Metabolism of other amino acids
